Organism: Chitinophaga japonensis. Proteins placed by automatic annotation (unreviewed entries).

Sub-pathway: AMP from ADP
Step 1 of 1: adenylate kinase (EC 2.7.4.3). Genes: adk (LX66_1194, A0A562TEK0)
  AMP + ATP = 2 ADP [RHEA:12973]

Pathway: AMP biosynthesis via salvage pathway (purine metabolism) in Chitinophaga japonensis.
